Methionine biosynthesis in Candidatus Fokinia solitaria

Genome GCF_003072485.1 (Alphaproteobacteria); 1 of 10 orthologous groups present.

- MetK, S-adenosylmethionine synthetase (COG0192; EC 2.5.1.6): Fsol_RS00535 (WP_108672964.1, 381 aa)
  L-methionine + ATP + H2O = S-adenosyl-L-methionine + phosphate + diphosphate
Not found in this genome: ThrA (COG0460), MetA (COG1897), MetC (COG0626), MET2 (COG2021), MET17 (COG2873), MetE (COG0620), MetH1 (COG0646), MetH2 (COG1410), MetK2 (COG1812)
